Tyrosine, Tryptophan, and Phenylalanine Metabolism in Afifella marina DSM 2698
Subsystem of EMBL GEMs Afifella marina DSM 2698, a genome-scale metabolic model of Afifella marina DSM 2698. It holds 20 reactions and 26 genes.
The model file names no subsystems; reactions are grouped by the subsystem or pathway that their identifiers have in BiGG, VMH, KEGG or MetaCyc, so a group may be only a fragment of its pathway.

reaction | equation | compartment | EC | gene rule | PMID
3-deoxy-D-arabino-heptulosonate 7-phosphate synthetase | D-Erythrose 4-phosphate + H2O + Phosphoenolpyruvate -> 2-Dehydro-3-deoxy-D-arabino-heptonate 7-phosphate + Phosphate | cytosol | 2.5.1.54 | WP_092809793.1 | -
3-dehydroquinate synthase | 2-Dehydro-3-deoxy-D-arabino-heptonate 7-phosphate -> 3-Dehydroquinate + Phosphate | cytosol | 4.2.3.4 | WP_092814523.1 | -
3-dehydroquinate dehydratase, irreversible | 3-Dehydroquinate -> 3-Dehydroshikimate + H2O | cytosol | 4.2.1.10 | WP_092809250.1 | -
Shikimate dehydrogenase | 3-Dehydroshikimate + H+ + NADPH <-> NADP+ + Shikimate | cytosol | 1.1.1.282 | WP_092811974.1 | -
Shikimate kinase | ATP + Shikimate -> ADP + H+ + Shikimate 5-phosphate | cytosol | 2.7.1.71 | WP_092814520.1 | -
3-phosphoshikimate 1-carboxyvinyltransferase | Phosphoenolpyruvate + Shikimate 5-phosphate <-> 5-O-(1-Carboxyvinyl)-3-phosphoshikimate + Phosphate | cytosol | 2.5.1.19 | WP_092813689.1 | -
Chorismate synthase | 5-O-(1-Carboxyvinyl)-3-phosphoshikimate -> Chorismate + Phosphate | cytosol | 4.2.3.5 | WP_092809168.1 | -
Anthranilate synthase | Chorismate + L-Glutamine -> Anthranilate + L-Glutamate + H+ + Pyruvate | cytosol | 4.1.3.27 | WP_092812534.1 or (WP_092812532.1 and WP_092812534.1) | -
Anthranilate phosphoribosyltransferase | Anthranilate + 5-Phospho-alpha-D-ribose 1-diphosphate -> Diphosphate + N-(5-Phospho-D-ribosyl)anthranilate | cytosol | 2.4.2.18 | WP_092812534.1 or WP_092812536.1 | -
Phosphoribosylanthranilate isomerase (irreversible) | N-(5-Phospho-D-ribosyl)anthranilate -> 1-(2-Carboxyphenylamino)-1-deoxy-D-ribulose 5-phosphate | cytosol | 5.3.1.24 | WP_092811856.1 | -
Indole-3-glycerol-phosphate synthase | 1-(2-Carboxyphenylamino)-1-deoxy-D-ribulose 5-phosphate + H+ -> C'-(3-Indolyl)-glycerol 3-phosphate + CO2 + H2O | cytosol | 4.1.1.48 | WP_092812538.1 | -
Tryptophan synthase (indoleglycerol phosphate) | C'-(3-Indolyl)-glycerol 3-phosphate + L-Serine -> Glyceraldehyde 3-phosphate + H2O + L-Tryptophan | cytosol | 4.2.1.20 | WP_092811850.1 and WP_092811854.1 | -
Tryptophan synthase (indoleglycerol phosphate) | C'-(3-Indolyl)-glycerol 3-phosphate -> Glyceraldehyde 3-phosphate + Indole | cytosol | 4.2.1.20 | WP_092811850.1 | -
Tryptophan synthase (indole) | Indole + L-Serine -> H2O + L-Tryptophan | cytosol | 4.2.1.20 | WP_092811854.1 | -
Phenylalanine transaminase | 2-Oxoglutarate + L-Phenylalanine <-> L-Glutamate + Phenylpyruvate | cytosol | 2.6.1.9 | WP_092809341.1 or WP_092809884.1 or WP_092811590.1 or WP_092813611.1 or WP_092813666.1 or WP_092815129.1 or WP_092815202.1 or WP_092816314.1 or WP_092816627.1 | -
Tyrosine transaminase | 2-Oxoglutarate + L-Tyrosine <-> 3-(4-Hydroxyphenyl)pyruvate + L-Glutamate | cytosol | 2.6.1.1, 2.6.1.5, 2.6.1.57 | WP_092809884.1 or WP_092811590.1 or WP_092813611.1 or WP_092813666.1 or WP_092815129.1 or WP_092816314.1 | -
Chorismate mutase | Chorismate -> Prephenate | cytosol | 5.4.99.5 | WP_092813615.1 | -
Prephenate dehydrogenase | NAD+ + Prephenate -> 3-(4-Hydroxyphenyl)pyruvate + CO2 + NADH | cytosol | 1.3.1.12 | WP_092813608.1 or WP_092813689.1 | -
Prephenate dehydratase | H+ + Prephenate -> CO2 + H2O + Phenylpyruvate | cytosol | 4.2.1.91 | WP_092812063.1 or WP_092813615.1 | -
Indole 3 pyruvate decarboxylase | H+ + Indolepyruvate <-> CO2 + Indole 3 acetaldehyde | cytosol | 4.1.1.74 | - | -